Pathway: ABC transporters - Acanthaster planci (crown-of-thorns starfish)
KEGG pathway aplc02010
Organism: Acanthaster planci (crown-of-thorns starfish) (Eukaryotes > Animals > other Deuterostomes > Echinoderms)
Derived from the reference map by orthology, which does not show that the pathway is active here.
Class: Environmental Information Processing > Membrane transport

The ATP-binding cassette (ABC) transporters form one of the largest known protein families, and are widespread in bacteria, archaea, and eukaryotes. They couple ATP hydrolysis to active transport of a wide variety of substrates such as ions, sugars, lipids, sterols, peptides, proteins, and drugs. The structure of a prokaryotic ABC transporter usually consists of three components; typically two integral membrane proteins each having six transmembrane segments, two peripheral proteins that bind and hydrolyze ATP, and a periplasmic (or lipoprotein) substrate-binding protein. Many of the genes for the three components form operons as in fact observed in many bacterial and archaeal genomes. On the other hand, in a typical eukaryotic ABC transporter, the membrane spanning protein and the ATP-binding protein are fused, forming a multi-domain protein with the membrane-spanning domain (MSD) and the nucleotide-binding domain (NBD).

Genes
110982808: ATP-binding cassette sub-family
110989633: ATP-binding cassette sub-family
abca2 (110976385): ATP-binding cassette sub-family [K05642]
abca3 (110978541): ATP-binding cassette sub-family
110979744: ATP-binding cassette sub-family
110988262: ATP-binding cassette sub-family
110980279: ATP-binding cassette sub-family
110980354: ATP-binding cassette sub-family
abcb8 (110989991): ATP-binding cassette sub-family [K05655]
abcb10 (110983961): ATP-binding cassette sub-family [K05657]
110975142: multidrug resistance protein 1A-like isoform X1 [K05658; EC 7.6.2.2]
abcb6 (110988757): ATP-binding cassette sub-family [K05661]
abcb7 (110984503): ATP-binding cassette sub-family [K05662]
LOC110979719 (110979719): multidrug resistance-associated protein 1-like isoform X1 [K05667]
